Cell wall organisation > lignin > monolignol biosynthesis > caffeoyl shikimate esterase (CSE)
Trochodendron aralioides, MapMan bin assignment (PLAZA 5.0)

Identifier: 21.6.1.3
Parent bin: Cell wall organisation > lignin > monolignol biosynthesis

Genes assigned to this bin (1):
- TAR626G1104
